Organism: Vibrio genomosp. F6 str. FF-238. Proteins placed by automatic annotation (unreviewed entries).

Member: ribonucleoside-diphosphate reductase (EC 1.17.4.1). Genes: A130_06150 (A0A1E5CWT0)
  a 2'-deoxyribonucleoside 5'-diphosphate + [thioredoxin]-disulfide + H2O = a ribonucleoside 5'-diphosphate + [thioredoxin]-dithiol [RHEA:23252]
Other members. Genes: A130_06155 (A0A1E5CWL3)

Pathway: DNA replication (genetic information processing) in Vibrio genomosp. F6 str. FF-238.
